RNA processing > RNA export > TREX/THO ribonucleoparticle (RNP) trafficking complex > THO subcomplex > component THOC6
Zea mays, MapMan bin assignment (MapMan store resource 537)

Identifier: 16.3.2.1.5
Parent bin: RNA processing > RNA export > TREX/THO ribonucleoparticle (RNP) trafficking complex > THO subcomplex

Genes assigned to this bin (1):
- LOC103632647 (THO complex subunit 6)
